Fatty acid biosynthesis in Rhodovulum adriaticum

Class: Lipid metabolism. Proteins placed by automatic annotation (unreviewed entries).

Member: enoyl-[acyl-carrier-protein] reductase (NADH) (EC 1.3.1.9). Genes: EV656_1158 (A0A4R2NHZ1), EV656_10675 (A0A4R2NLJ4), EV656_103125 (A0A4R2NVE4)
  a 2,3-saturated acyl-[ACP] + NAD(+) = a (2E)-enoyl-[ACP] + NADH + H(+) [RHEA:10240]
Member: beta-ketoacyl-[acyl-carrier-protein] synthase III (EC 2.3.1.180). Genes: fabH (EV656_103158, A0A4R2NV28)
  malonyl-[ACP] + acetyl-CoA + H(+) = 3-oxobutanoyl-[ACP] + CO2 + CoA [RHEA:12080]
Member: 3-hydroxyacyl-[acyl-carrier-protein] dehydratase (EC 4.2.1.59). Genes: EV656_11510 (A0A4R2NHT5)
  a (3R)-hydroxyacyl-[ACP] = a (2E)-enoyl-[ACP] + H2O [RHEA:13097]
Member: 3-oxoacyl-[acyl-carrier-protein] reductase (EC 1.1.1.100). Genes: EV656_103239 (A0A4R2NUB2)
  a (3R)-hydroxyacyl-[ACP] + NADP(+) = a 3-oxoacyl-[ACP] + NADPH + H(+) [RHEA:17397]
Member: beta-ketoacyl-[acyl-carrier-protein] synthase I (EC 2.3.1.41); beta-ketoacyl-[acyl-carrier-protein] synthase II (EC 2.3.1.179). Genes: EV656_103237 (A0A4R2NVP1)
  a fatty acyl-[ACP] + malonyl-[ACP] + H(+) = a 3-oxoacyl-[ACP] + holo-[ACP] + CO2 [RHEA:22836]
  (9Z)-hexadecenoyl-[ACP] + malonyl-[ACP] + H(+) = 3-oxo-(11Z)-octadecenoyl-[ACP] + holo-[ACP] + CO2 [RHEA:55040]
Other members. Genes: EV656_11242 (A0A4V2SKX1), acpP (EV656_103238, A0A4V2SM07)
